A KEGG organism pathway
Organism: Brevundimonas subvibrioides (Prokaryotes > Bacteria > Alphaproteobacteria > Brevundimonas)
Genes are placed on KEGG's reference pathway by orthology. The organism may not use every step.

Reaction sequence 1:
1. L-Leucine <=> 4-Methyl-2-oxopentanoate. L-Leucine + 2-Oxoglutarate <=> 4-Methyl-2-oxopentanoate + L-Glutamate (R01090, EC 2.6.1.42). Catalysed by branched-chain amino acid aminotransferase: Bresu_2823.
2. 4-Methyl-2-oxopentanoate + Enzyme N6-(lipoyl)lysine => [Dihydrolipoyllysine-residue (2-methylpropanoyl)transferase] S-(3-methylbutanoyl)dihydrolipoyllysine. 4-Methyl-2-oxopentanoate + Thiamin diphosphate <=> 3-Methyl-1-hydroxybutyl-ThPP + CO2 (R07601, EC 1.2.4.4). Catalysed by 2-oxoisovalerate dehydrogenase E1 component subunit alpha: Bresu_3332; 2-oxoisovalerate dehydrogenase E1 component subunit beta: Bresu_3330. Then: 3-Methyl-1-hydroxybutyl-ThPP + Enzyme N6-(lipoyl)lysine <=> [Dihydrolipoyllysine-residue (2-methylpropanoyl)transferase] S-(3-methylbutanoyl)dihydrolipoyllysine + Thiamin diphosphate (R07602, EC 1.2.4.4). Catalysed by 2-oxoisovalerate dehydrogenase E1 component subunit alpha: Bresu_3332; 2-oxoisovalerate dehydrogenase E1 component subunit beta: Bresu_3330.
3. [Dihydrolipoyllysine-residue (2-methylpropanoyl)transferase] S-(3-methylbutanoyl)dihydrolipoyllysine => 3-Methylbutanoyl-CoA + Enzyme N6-(dihydrolipoyl)lysine. 3-Methylbutanoyl-CoA + Enzyme N6-(dihydrolipoyl)lysine <=> CoA + [Dihydrolipoyllysine-residue (2-methylpropanoyl)transferase] S-(3-methylbutanoyl)dihydrolipoyllysine (R04097, EC 2.3.1.168). Catalysed by 2-oxoisovalerate dehydrogenase E2 component (dihydrolipoyl transacylase): Bresu_3329.
4. Enzyme N6-(dihydrolipoyl)lysine => Enzyme N6-(lipoyl)lysine. Enzyme N6-(dihydrolipoyl)lysine + NAD+ <=> Enzyme N6-(lipoyl)lysine + NADH + H+ (R07618, EC 1.8.1.4). Catalysed by dihydrolipoyl dehydrogenase: Bresu_0552, Bresu_1988, Bresu_3327.
5. From the product of step 3: 3-Methylbutanoyl-CoA => 3-Methylcrotonyl-CoA. 3-Methylbutanoyl-CoA + FAD <=> 3-Methylcrotonyl-CoA + FADH2 (R04095, EC 1.3.8.4, 1.3.8.7). Catalysed by acyl-CoA dehydrogenase: Bresu_1735; isovaleryl-CoA dehydrogenase: Bresu_2399.
6. 3-Methylcrotonyl-CoA => 3-Methylglutaconyl-CoA. ATP + 3-Methylcrotonyl-CoA + HCO3- <=> ADP + Orthophosphate + 3-Methylglutaconyl-CoA (R04138, EC 6.4.1.4). Catalysed by 3-methylcrotonyl-CoA carboxylase alpha subunit: Bresu_1583; 3-methylcrotonyl-CoA carboxylase beta subunit: Bresu_1580.
7. 3-Methylglutaconyl-CoA <=> (S)-3-Hydroxy-3-methylglutaryl-CoA. (S)-3-Hydroxy-3-methylglutaryl-CoA <=> 3-Methylglutaconyl-CoA + H2O (R02085, EC 4.2.1.18). Catalysed by methylglutaconyl-CoA hydratase: Bresu_1582.
8. (S)-3-Hydroxy-3-methylglutaryl-CoA => Acetoacetate. (S)-3-Hydroxy-3-methylglutaryl-CoA <=> Acetyl-CoA + Acetoacetate (R01360, EC 4.1.3.4). Catalysed by hydroxymethylglutaryl-CoA lyase: Bresu_3234.

Reaction sequence 2:
1. Propanoyl-CoA => (S)-Methylmalonyl-CoA. ATP + Propanoyl-CoA + HCO3- <=> ADP + Orthophosphate + (S)-Methylmalonyl-CoA (R01859, EC 6.4.1.3). Catalysed by propionyl-CoA carboxylase alpha subunit: Bresu_2252; propionyl-CoA carboxylase beta subunit: Bresu_1468.
2. (S)-Methylmalonyl-CoA <=> (R)-Methylmalonyl-CoA. (R)-Methylmalonyl-CoA <=> (S)-Methylmalonyl-CoA (R02765, EC 5.1.99.1). Catalysed by methylmalonyl-CoA/ethylmalonyl-CoA epimerase: Bresu_1957.
3. (R)-Methylmalonyl-CoA <=> Succinyl-CoA (R00833, EC 5.4.99.2). Catalysed by methylmalonyl-CoA mutase: Bresu_3161, Bresu_3162.

Further reactions:
3-Methyl-2-oxobutanoic acid + Thiamin diphosphate => 2-Methyl-1-hydroxypropyl-ThPP. 3-Methyl-2-oxobutanoic acid + Thiamin diphosphate <=> 2-Methyl-1-hydroxypropyl-ThPP + CO2 (R07599, EC 1.2.4.4). Catalysed by 2-oxoisovalerate dehydrogenase E1 component subunit alpha: Bresu_3332; 2-oxoisovalerate dehydrogenase E1 component subunit beta: Bresu_3330.
2-Methyl-1-hydroxypropyl-ThPP + Enzyme N6-(lipoyl)lysine <=> [Dihydrolipoyllysine-residue (2-methylpropanoyl)transferase] S-(2-methylpropanoyl)dihydrolipoyllysine + Thiamin diphosphate (R07600, EC 1.2.4.4). Catalysed by 2-oxoisovalerate dehydrogenase E1 component subunit alpha: Bresu_3332; 2-oxoisovalerate dehydrogenase E1 component subunit beta: Bresu_3330.
(S)-3-Methyl-2-oxopentanoic acid + Thiamin diphosphate => 2-Methyl-1-hydroxybutyl-ThPP. (S)-3-Methyl-2-oxopentanoic acid + Thiamin diphosphate <=> 2-Methyl-1-hydroxybutyl-ThPP + CO2 (R07603, EC 1.2.4.4). Catalysed by 2-oxoisovalerate dehydrogenase E1 component subunit alpha: Bresu_3332; 2-oxoisovalerate dehydrogenase E1 component subunit beta: Bresu_3330.
Enzyme N6-(lipoyl)lysine + 2-Methyl-1-hydroxybutyl-ThPP => [Dihydrolipoyllysine-residue (2-methylpropanoyl)transferase] S-(2-methylbutanoyl)dihydrolipoyllysine + Thiamin diphosphate. 2-Methyl-1-hydroxybutyl-ThPP + Enzyme N6-(lipoyl)lysine <=> [Dihydrolipoyllysine-residue (2-methylpropanoyl)transferase] S-(2-methylbutanoyl)dihydrolipoyllysine + Thiamin diphosphate (R07604, EC 1.2.4.4). Catalysed by 2-oxoisovalerate dehydrogenase E1 component subunit alpha: Bresu_3332; 2-oxoisovalerate dehydrogenase E1 component subunit beta: Bresu_3330.
[Dihydrolipoyllysine-residue (2-methylpropanoyl)transferase] S-(2-methylbutanoyl)dihydrolipoyllysine => (S)-2-Methylbutanoyl-CoA + Enzyme N6-(dihydrolipoyl)lysine. (S)-2-Methylbutanoyl-CoA + Enzyme N6-(dihydrolipoyl)lysine <=> CoA + [Dihydrolipoyllysine-residue (2-methylpropanoyl)transferase] S-(2-methylbutanoyl)dihydrolipoyllysine (R03174, EC 2.3.1.168). Catalysed by 2-oxoisovalerate dehydrogenase E2 component (dihydrolipoyl transacylase): Bresu_3329.
(S)-2-Methylbutanoyl-CoA => 2-Methylbut-2-enoyl-CoA. (S)-2-Methylbutanoyl-CoA + Acceptor <=> 2-Methylbut-2-enoyl-CoA + Reduced acceptor (R03172, EC 1.3.8.7). Catalysed by acyl-CoA dehydrogenase: Bresu_1735.
2-Methylbut-2-enoyl-CoA => (2S,3S)-3-Hydroxy-2-methylbutanoyl-CoA. (2S,3S)-3-Hydroxy-2-methylbutanoyl-CoA <=> 2-Methylbut-2-enoyl-CoA + H2O (R04204, EC 4.2.1.17). Catalysed by 3-hydroxyacyl-CoA dehydrogenase / enoyl-CoA hydratase / 3-hydroxybutyryl-CoA epimerase: Bresu_0610.
(2S,3S)-3-Hydroxy-2-methylbutanoyl-CoA <=> 2-Methylacetoacetyl-CoA. (2S,3S)-3-Hydroxy-2-methylbutanoyl-CoA + NAD+ <=> 2-Methylacetoacetyl-CoA + NADH + H+ (R04203, EC 1.1.1.35). Catalysed by 3-hydroxyacyl-CoA dehydrogenase / enoyl-CoA hydratase / 3-hydroxybutyryl-CoA epimerase: Bresu_0610.
2-Methylacetoacetyl-CoA => Propanoyl-CoA + Acetyl-CoA. Propanoyl-CoA + Acetyl-CoA <=> CoA + 2-Methylacetoacetyl-CoA (R00927, EC 2.3.1.16). Catalysed by acetyl-CoA acyltransferase: Bresu_0761.
Acetyl-CoA <=> Acetoacetyl-CoA. 2 Acetyl-CoA <=> CoA + Acetoacetyl-CoA (R00238, EC 2.3.1.16, 2.3.1.9). Catalysed by acetyl-CoA C-acetyltransferase: Bresu_0609, Bresu_0761, Bresu_2043, Bresu_1439, Bresu_3227.
[Dihydrolipoyllysine-residue (2-methylpropanoyl)transferase] S-(2-methylpropanoyl)dihydrolipoyllysine => 2-Methylpropanoyl-CoA + Enzyme N6-(dihydrolipoyl)lysine. 2-Methylpropanoyl-CoA + Enzyme N6-(dihydrolipoyl)lysine <=> CoA + [Dihydrolipoyllysine-residue (2-methylpropanoyl)transferase] S-(2-methylpropanoyl)dihydrolipoyllysine (R02662, EC 2.3.1.168). Catalysed by 2-oxoisovalerate dehydrogenase E2 component (dihydrolipoyl transacylase): Bresu_3329.
2-Methylpropanoyl-CoA => 2-Methylprop-2-enoyl-CoA. 2-Methylpropanoyl-CoA + Acceptor <=> 2-Methylprop-2-enoyl-CoA + Reduced acceptor (R02661, EC 1.3.8.7). Catalysed by acyl-CoA dehydrogenase: Bresu_1735.
2-Methylprop-2-enoyl-CoA => (S)-3-Hydroxyisobutyryl-CoA. 2-Methylprop-2-enoyl-CoA + H2O <=> (S)-3-Hydroxyisobutyryl-CoA (R04224, EC 4.2.1.17). Catalysed by 3-hydroxyacyl-CoA dehydrogenase / enoyl-CoA hydratase / 3-hydroxybutyryl-CoA epimerase: Bresu_0610.
(S)-3-Hydroxyisobutyrate <=> (S)-Methylmalonate semialdehyde. (S)-3-Hydroxyisobutyrate + NAD+ <=> (S)-Methylmalonate semialdehyde + NADH + H+ (R05066, EC 1.1.1.31). Catalysed by 3-hydroxyisobutyrate dehydrogenase: Bresu_1872, Bresu_1879.
3-Methylcrotonyl-CoA <=> 3-Hydroxyisovaleryl-CoA. 3-Hydroxyisovaleryl-CoA <=> 3-Methylcrotonyl-CoA + H2O (R04137, EC 4.2.1.17). Catalysed by 3-hydroxyacyl-CoA dehydrogenase / enoyl-CoA hydratase / 3-hydroxybutyryl-CoA epimerase: Bresu_0610.
Acetoacetate <=> Acetoacetyl-CoA. Succinyl-CoA + Acetoacetate <=> Succinate + Acetoacetyl-CoA (R00410, EC 2.8.3.5). Catalysed by 3-oxoacid CoA-transferase subunit A: Bresu_1719; 3-oxoacid CoA-transferase subunit B: Bresu_1717.
L-Valine <=> 3-Methyl-2-oxobutanoic acid. L-Valine + 2-Oxoglutarate <=> 3-Methyl-2-oxobutanoic acid + L-Glutamate (R01214, EC 2.6.1.42). Catalysed by branched-chain amino acid aminotransferase: Bresu_2823.
2-Methyl-3-oxopropanoate => Propanoyl-CoA. 2-Methyl-3-oxopropanoate + CoA + NAD+ <=> Propanoyl-CoA + CO2 + NADH + H+ (R00922, EC 1.2.1.27). Catalysed by malonate-semialdehyde dehydrogenase (acetylating) / methylmalonate-semialdehyde dehydrogenase: Bresu_2018, Bresu_0030.
L-Isoleucine <=> (S)-3-Methyl-2-oxopentanoic acid. L-Isoleucine + 2-Oxoglutarate <=> (S)-3-Methyl-2-oxopentanoic acid + L-Glutamate (R02199, EC 2.6.1.42). Catalysed by branched-chain amino acid aminotransferase: Bresu_2823.

The pathway described above: Valine, leucine and isoleucine degradation - Brevundimonas subvibrioides
KEGG pathway bsb00280
Class: Metabolism > Amino acid metabolism

Modules complete in this genome:
Leucine degradation, leucine => acetoacetate + acetyl-CoA (M00036)
Propanoyl-CoA metabolism, propanoyl-CoA => succinyl-CoA (M00741)
